Glycerophospholipid metabolism in Metabacillus litoralis

Class: Membrane lipid metabolism. Proteins placed by automatic annotation (unreviewed entries).

Member: glycerol-3-phosphate dehydrogenase [NAD(P)(+)] (EC 1.1.1.94); glycerol-3-phosphate dehydrogenase (NAD(+)) (EC 1.1.1.8). Genes: gpsA (A6K24_21760, A0A179SYZ7), gpsA (FS935_03655, A0A5C6W9X7)
  sn-glycerol 3-phosphate + NAD(+) = dihydroxyacetone phosphate + NADH + H(+) [RHEA:11092]
  sn-glycerol 3-phosphate + NADP(+) = dihydroxyacetone phosphate + NADPH + H(+) [RHEA:11096]
Member: heptaprenylglyceryl phosphate synthase (EC 2.5.1.n9). Genes: pcrB (A6K24_24080, A0A179SW05), pcrB (FS935_19700, A0A5C6VLQ0)
  sn-glycerol 1-phosphate + all-trans-heptaprenyl diphosphate = 3-heptaprenyl-sn-glycero-1-phosphate + diphosphate [RHEA:33495]
